Pathway: Peroxisome - Ectobacillus sp. JY-23
KEGG pathway ecto04146
Organism: Ectobacillus sp. JY-23 (Prokaryotes > Bacteria > Bacilli > Ectobacillus)
The steps and any description are KEGG's general ones. This genome's genes are matched to them by orthology.
Class: Cellular Processes > Transport and catabolism

Peroxisomes are essential organelles that play a key role in redox signalling and lipid homeostasis. They contribute to many crucial metabolic processes such as fatty acid oxidation, biosynthesis of ether lipids and free radical detoxification. The biogenesis of peroxisomes starts with the early peroxins PEX3, PEX16 and PEX19 and proceeds via several steps. The import of membrane proteins into peroxisomes needs PEX19 for recognition, targeting and insertion via docking at PEX3. Matrix proteins in the cytosol are recognized by peroxisomal targeting signals (PTS) and transported to the docking complex at the peroxisomal membrane. Peroxisomes' deficiencies lead to severe and often fatal inherited peroxisomal disorders (PD). PDs are usually classified in two groups. The first group is disorders of peroxisome biogenesis which include Zellweger syndrome, and the second group is single peroxisomal enzyme deficiencies.

[Genes]
  MUG87_09215: AMP-binding protein [K01897; EC 6.2.1.3]
  MUG87_16800: fatty acid--CoA ligase family protein [K01897; EC 6.2.1.3]
  icd (MUG87_09380): NADP-dependent isocitrate dehydrogenase [K00031; EC 1.1.1.42]
  MUG87_14645: NADP-dependent isocitrate dehydrogenase [K00031; EC 1.1.1.42]
  MUG87_02130: hydroxymethylglutaryl-CoA lyase [K01640; EC 4.1.3.4]
  MUG87_10230: superoxide dismutase family protein [K04565; EC 1.15.1.1]
  MUG87_05170: superoxide dismutase [K04564; EC 1.15.1.1]
  sodA (MUG87_07935): superoxide dismutase [Mn] [K04564; EC 1.15.1.1]
